UMP biosynthesis via de novo pathway in Hyella patelloides LEGE 07179

Class: Pyrimidine metabolism. Proteins placed by automatic annotation (unreviewed entries).

Sub-pathway: (S)-dihydroorotate from bicarbonate
Step 1 of 3: carbamoyl-phosphate synthase (glutamine-hydrolyzing) (EC 6.3.5.5); glutaminase (EC 3.5.1.2). Genes: carA (H1P_640021, A0A563W216)
  hydrogencarbonate + L-glutamine + 2 ATP + H2O = carbamoyl phosphate + L-glutamate + 2 ADP + phosphate + 2 H(+) [RHEA:18633]
  L-glutamine + H2O = L-glutamate + NH4(+) [RHEA:15889]
Step 1 of 3: carbamoyl-phosphate synthase (glutamine-hydrolyzing) (EC 6.3.5.5); carbamoyl-phosphate synthase (ammonia) (EC 6.3.4.16). Genes: carB (H1P_200032, A0A563VQ15)
  hydrogencarbonate + L-glutamine + 2 ATP + H2O = carbamoyl phosphate + L-glutamate + 2 ADP + phosphate + 2 H(+) [RHEA:18633]
  hydrogencarbonate + NH4(+) + 2 ATP = carbamoyl phosphate + 2 ADP + phosphate + 2 H(+) [RHEA:18029]
Step 2 of 3: aspartate carbamoyltransferase (EC 2.1.3.2). Genes: pyrB (H1P_600015, A0A563W140)
  carbamoyl phosphate + L-aspartate = N-carbamoyl-L-aspartate + phosphate + H(+) [RHEA:20013]
Step 3 of 3: dihydroorotase (EC 3.5.2.3). Genes: pyrC (H1P_1270020, A0A563VKW1)
  (S)-dihydroorotate + H2O = N-carbamoyl-L-aspartate + H(+) [RHEA:24296]

Sub-pathway: orotate from (S)-dihydroorotate (quinone route)
Step 1 of 1: dihydroorotate dehydrogenase (quinone) (EC 1.3.5.2). Genes: pyrD (H1P_2610006, A0A563VSP2)
  (S)-dihydroorotate + a quinone = orotate + a quinol [RHEA:30187]

Sub-pathway: UMP from orotate
Step 1 of 2: orotate phosphoribosyltransferase (EC 2.4.2.10). Genes: pyrE (H1P_3000004, A0A563VUS8)
  orotidine 5'-phosphate + diphosphate = orotate + 5-phospho-alpha-D-ribose 1-diphosphate [RHEA:10380]
Step 2 of 2: orotidine-5'-phosphate decarboxylase (EC 4.1.1.23). Genes: pyrF (H1P_210019, A0A563VQ92)
  orotidine 5'-phosphate + H(+) = UMP + CO2 [RHEA:11596]

Not placed at a step:
Other members. Genes: H1P_1450017 (A0A563VLR5)
